Gravitropism under normal or artificial gravity environments

Organism: Manihot esculenta
Source: Plant Reactome R-MES-9826798; GO: gravitropism (GO:0009630)

Inferred computationally, by protein orthology, from the curated rice pathway; names of forms and residue numbers follow that pathway's proteins.

Part of: Responses to stimuli: abiotic stimuli and stresses
Sub-pathways:
- Regulation of seed germination and coleoptile growth under submergence and normal gravity environment
- Root gravitropism
- Shoot gravitropism: development, growth, and architecture of shoot in response to gravity

Participating genes (sub-pathways included) (187): LOC110600122, LOC110600303, LOC110600404, LOC110600833, LOC110600907, LOC110601294, LOC110601577, LOC110601811, LOC110601941, LOC110602264, LOC110602562, LOC110602807, LOC110602885, LOC110602900, LOC110603075, LOC110603140, LOC110603146, LOC110603350, LOC110603430, LOC110603570, LOC110603572, LOC110604021, LOC110604155, LOC110604156, LOC110604224, LOC110604228, LOC110604283, LOC110604383, LOC110604543, LOC110604769, LOC110604914, LOC110605118, LOC110605180, LOC110605338, LOC110605383, LOC110605830, LOC110606095, LOC110606114, LOC110606335, LOC110606609, LOC110606611, LOC110606718, LOC110606884, LOC110606912, LOC110607081, LOC110607388, LOC110607438, LOC110607478, LOC110608137, LOC110608695, LOC110608708, LOC110609003, LOC110609254, LOC110609358, LOC110609624, LOC110609662, LOC110609718, LOC110609732, LOC110609837, LOC110610192, LOC110610262, LOC110610860, LOC110610904, LOC110611051, LOC110611360, LOC110611469, LOC110611636, LOC110611966, LOC110612110, LOC110612682, LOC110612716, LOC110613055, LOC110613087, LOC110613127, LOC110613311, LOC110613762, LOC110613797, LOC110614320, LOC110614610, LOC110614713, LOC110614714, LOC110614720, LOC110614898, LOC110614985, LOC110615064, LOC110615102, LOC110615144, LOC110615473, LOC110615626, LOC110615721, LOC110616101, LOC110616307, LOC110616934, LOC110617083, LOC110617121, LOC110617141, LOC110617344, LOC110617517, LOC110617714, LOC110618101, LOC110618188, LOC110618272, LOC110618313, LOC110618482, LOC110618832, LOC110618852, LOC110619171, LOC110619237, LOC110619249, LOC110620153, LOC110620370, LOC110620422, LOC110620482, LOC110620514, LOC110620543, LOC110620586, LOC110620610, LOC110620631, LOC110620634, LOC110620717, LOC110620757, LOC110621014, LOC110621015, LOC110621058, LOC110621177, LOC110621319, LOC110621677, LOC110621687, LOC110621927, LOC110622223, LOC110622247, LOC110622340, LOC110622371, LOC110622399, LOC110622403, LOC110622609, LOC110622713, LOC110622733, LOC110622777, LOC110623190, LOC110623368, LOC110623709, LOC110624824, LOC110624912, LOC110625013, LOC110625303, LOC110625619, LOC110625664, LOC110626039, LOC110626254, LOC110626256, LOC110626416, LOC110626550, LOC110626614, LOC110626832, LOC110626907, LOC110627453, LOC110627580, LOC110627660, LOC110627945, LOC110628747, LOC110629060, LOC110629533, LOC110630008, LOC110630344, LOC110630896, LOC110631040, LOC110631258, LOC110631277, LOC110631349, LOC122723500, LOC122723532, Manes.01G067300.v8.1, Manes.01G271300.v8.1, Manes.02G195400.v8.1, Manes.05G052000.v8.1, Manes.05G152700.v8.1, Manes.05G192730.v8.1, Manes.05G192800.v8.1, Manes.08G012602.v8.1, Manes.09G136200.v8.1, Manes.10G093801.v8.1, Manes.11G102400.v8.1, Manes.15G183500.v8.1, Manes.17G020700.v8.1, Manes.17G038908.v8.1, Manes.17G038964.v8.1
Oryza sativa Japonica Group genes: CPK13, CPK5, RBOHE, RBOHF